# misc > misc2;hormone metabolism > auxin > signal transduction;secondary metabolism > isoprenoids

Organism: Chlamydomonas reinhardtii
Source: MapMan bin assignment (MapMan 3, JGI v5.5)

misc > misc2;hormone metabolism > auxin > signal transduction;secondary metabolism > isoprenoids > carotenoids (1):
CHLRE_07g354450v5

Parent bin: misc > misc2;hormone metabolism > auxin > signal transduction;secondary metabolism
Child terms with annotated genes: misc > misc2;hormone metabolism > auxin > signal transduction;secondary metabolism > isoprenoids > carotenoids (1)
